# Protein biosynthesis > translation initiation > Pre-Initiation Complex (PIC) module > eIF2 Met-tRNA binding factor activity > eIF2-GDP recycling complex (eIF2B) > component eIF2B-delta

Organism: Oryza alta
Source: MapMan bin assignment (PLAZA 5.0)

Genes assigned to this bin (4):
GWHGAZTO067734, GWHGAZTO075674, GWHGAZTO025721, GWHGAZTO015915

Identifier: 17.4.1.2.3.4
Parent bin: Protein biosynthesis > translation initiation > Pre-Initiation Complex (PIC) module > eIF2 Met-tRNA binding factor activity > eIF2-GDP recycling complex (eIF2B)
